Organism: Nonomuraea solani. Proteins placed by automatic annotation (unreviewed entries).

Other members. Genes: SAMN05444920_10439 (A0A1H6CJU5)

Pathway: xylan degradation (glycan degradation) in Nonomuraea solani.
